GMP biosynthesis in Isoalcanivorax pacificus W11-5

Class: Purine metabolism. Proteins placed by automatic annotation (unreviewed entries).

Sub-pathway: GMP from XMP (L-Gln route)
Step 1 of 1: GMP synthase (glutamine-hydrolyzing) (EC 6.3.5.2). Genes: guaA (S7S_03810, A0A0B4XGE9)
  XMP + L-glutamine + ATP + H2O = GMP + L-glutamate + AMP + diphosphate + 2 H(+) [RHEA:11680]
